UDP-N-acetyl-alpha-D-glucosamine biosynthesis in Ramlibacter rhizophilus

Class: Nucleotide-sugar biosynthesis. Proteins placed by automatic annotation (unreviewed entries).

Sub-pathway: UDP-N-acetyl-alpha-D-glucosamine from N-acetyl-alpha-D-glucosamine 1-phosphate
Step 1 of 1: UDP-N-acetylglucosamine diphosphorylase (EC 2.7.7.23); glucosamine-1-phosphate N-acetyltransferase (EC 2.3.1.157). Genes: glmU (EZ242_10530, A0A4Z0BLB0)
  N-acetyl-alpha-D-glucosamine 1-phosphate + UTP + H(+) = UDP-N-acetyl-alpha-D-glucosamine + diphosphate [RHEA:13509]
  alpha-D-glucosamine 1-phosphate + acetyl-CoA = N-acetyl-alpha-D-glucosamine 1-phosphate + CoA + H(+) [RHEA:13725]
